MapMan bin: Protein modification > phosphorylation > CMGC protein kinase superfamily > CDK protein kinase families
Species: Musa acuminata
Database: MapMan bin assignment (PLAZA 5.0)
Identifier: 18.4.3.1
Parent bin: Protein modification > phosphorylation > CMGC protein kinase superfamily
Child terms with annotated genes: Protein modification > phosphorylation > CMGC protein kinase superfamily > CDK protein kinase families > protein kinase (CDKA) (6); Protein modification > phosphorylation > CMGC protein kinase superfamily > CDK protein kinase families > protein kinase (CDKB) (5); Protein modification > phosphorylation > CMGC protein kinase superfamily > CDK protein kinase families > protein kinase (CDKC) (1); Protein modification > phosphorylation > CMGC protein kinase superfamily > CDK protein kinase families > protein kinase (CDKD/CDK7) (2); Protein modification > phosphorylation > CMGC protein kinase superfamily > CDK protein kinase families > protein kinase (CDKE/CDK8) (2); Protein modification > phosphorylation > CMGC protein kinase superfamily > CDK protein kinase families > protein kinase (CDKF/CDK20) (3); Protein modification > phosphorylation > CMGC protein kinase superfamily > CDK protein kinase families > protein kinase (CDKG) (4); Protein modification > phosphorylation > CMGC protein kinase superfamily > CDK protein kinase families > protein kinase (CDK9) (24)

Protein modification > phosphorylation > CMGC protein kinase superfamily > CDK protein kinase families > protein kinase (CDKA) (6):
Ma04_g04740, Ma03_g27930, Ma04_g04730, Ma11_g03070, Ma08_g00060, Ma11_g15910

Protein modification > phosphorylation > CMGC protein kinase superfamily > CDK protein kinase families > protein kinase (CDKB) (5):
Ma03_g03510, Ma04_g02480, Ma06_g00530, Ma06_g00930, Ma09_g11970

Protein modification > phosphorylation > CMGC protein kinase superfamily > CDK protein kinase families > protein kinase (CDKC) (1):
Ma05_g05100

Protein modification > phosphorylation > CMGC protein kinase superfamily > CDK protein kinase families > protein kinase (CDKD/CDK7) (2):
Ma03_g08900, Ma09_g16500

Protein modification > phosphorylation > CMGC protein kinase superfamily > CDK protein kinase families > protein kinase (CDKE/CDK8) (2):
Ma05_g20260, Ma11_g21780

Protein modification > phosphorylation > CMGC protein kinase superfamily > CDK protein kinase families > protein kinase (CDKF/CDK20) (3):
Ma06_g15500, Ma10_g15050, Ma10_g22090

Protein modification > phosphorylation > CMGC protein kinase superfamily > CDK protein kinase families > protein kinase (CDKG) (4):
Ma05_g27690, Ma11_g13810, Ma08_g01060, Ma08_g08620

Protein modification > phosphorylation > CMGC protein kinase superfamily > CDK protein kinase families > protein kinase (CDK9) (24):
Ma03_g31490, Ma05_g01480, Ma05_g18540, Ma08_g00600, Ma06_g26400, Ma08_g08210, Ma04_g34630, Ma05_g29330, Ma06_g18870, Ma10_g14210, Ma09_g07730, Ma06_g09080, Ma07_g27990, Ma02_g15350, Ma06_g09600, Ma06_g04620, Ma11_g23870, Ma06_g30660, Ma02_g04290, Ma02_g07620, Ma06_g21570, Ma04_g03450, Ma02_g02650, Ma11_g12250
